Gut microbiome atlas model msp_0272: Lipopolysaccharide biosynthesis
Organism: unclassified Blautia (metagenomic species pangenome msp_0272)
4 reactions.
The model file names no subsystems; reactions are grouped by the subsystem or pathway that their identifiers have in BiGG, VMH, KEGG or MetaCyc, so a group may be only a fragment of its pathway.

1. 3-Deoxy-D-manno-octulosonate-8-phosphate 8-phosphohydrolase (rxn02404), EC 3.1.3.45
   H2O + 3-Deoxy-D-manno-octulosonate8-phosphate → Phosphate + H+ + KDO  (cytosol)

2. UDP-2,3-bis(3-hydroxytetradecanoyl)-beta-D-glucosamine:2,3-bis-(3- (rxn03159), EC 2.4.1.182
   UDP-2,3-bis(3-hydroxytetradecanoyl)glucosamine + Lipid X ⇌ UDP + Lipid A disaccharide  (cytosol)

3. ATP:2,3,2',3'-tetrakis(3-hydroxytetradecanoyl)-D-glucosaminyl-beta- (rxn03181), EC 2.7.1.130
   ATP + Lipid A disaccharide → ADP + Lipid IV(A)  (cytosol)

4. D-glycero-D-manno-heptose 1,7-bisphosphate phosphatase (rxn03919), EC 3.1.-.-
   H2O + D-Glycero-D-manno-heptose1-7-bisphosphate → Phosphate + H+ + D-Glycero-D-manno-heptose1-phosphate  (cytosol)